EMBL GEMs Arthrobacter alpinus R3 8: Methylglyoxal Metabolism
Organism: Arthrobacter alpinus R3 8
4 reactions and 9 genes.
The model file names no subsystems; reactions are grouped by the subsystem or pathway that their identifiers have in BiGG, VMH, KEGG or MetaCyc, so a group may be only a fragment of its pathway.

reaction | equation | compartment | EC | gene rule | PMID
MGSA: Methylglyoxal synthase | Dihydroxyacetone phosphate -> Methylglyoxal + Phosphate | cytosol | 4.2.3.3 | WP_062008366.1 (can also be spontaneous) | -
ALR2: Aldose reductase (methylglyoxal) | H+ + Methylglyoxal + NADPH -> Acetol + NADP+ | cytosol | 1.1.1.- | WP_062006688.1 or WP_062007440.1 or WP_062007525.1 | -
LGTHL: Lactoylglutathione lyase | Reduced glutathione + Methylglyoxal -> (R)-S-Lactoylglutathione | cytosol | 4.4.1.5 | WP_062007626.1 | -
GLYOX: Hydroxyacylglutathione hydrolase | H2O + (R)-S-Lactoylglutathione -> Reduced glutathione + H+ + D-Lactate | cytosol | 3.1.2.6 | WP_062004769.1 or WP_062005452.1 or WP_062006502.1 or WP_062006747.1 | -

Genes: WP_062006688.1, WP_062007440.1, WP_062007525.1, WP_062004769.1, WP_062005452.1, WP_062006502.1, WP_062006747.1, WP_062007626.1, WP_062008366.1